Organism: Mannheimia bovis. Proteins placed by automatic annotation (unreviewed entries).

Member: L-fucose mutarotase (EC 5.1.3.29); D-ribose pyranase (EC 5.4.99.62). Genes: fucU (ICJ55_02090, A0A7H1C3L3)
  alpha-L-fucose = beta-L-fucose [RHEA:25580]
  beta-D-ribopyranose = beta-D-ribofuranose [RHEA:25432]

Pathway: L-fucose metabolism (carbohydrate metabolism) in Mannheimia bovis.
